CTP biosynthesis via salvage pathway in Lottiidibacillus patelloidae

Class: Pyrimidine metabolism. Proteins placed by automatic annotation (unreviewed entries).

Sub-pathway: CTP from cytidine
Step 1 of 3: uridine/cytidine kinase (EC 2.7.1.48). Genes: udk (CIB95_05405, A0A263BVM1)
  cytidine + ATP = CMP + ADP + H(+) [RHEA:24674]
  uridine + ATP = UMP + ADP + H(+) [RHEA:16825]
